Organism: Brassica napus
Source: PlantRegMap
Method: promoter motif matches that lie in conserved elements or pass the FunTFBS conservation filter

Targets with a functional binding site (FunTFBS) (41):
BnaA02g30450D, BnaA03g25580D, BnaC08g43470D, BnaC01g22950D, BnaA08g06130D, BnaC07g29830D, BnaA01g19120D, BnaC05g02780D, BnaA05g16830D, BNAA06G15780D, BnaC05g38540D, BnaA08g28060D, BnaC04g19270D, BnaC09g18560D, BnaC06g11300D, BnaC03g30020D, BnaA09g20370D, BnaA03g35030D, BnaAnng13870D, BnaC03g40750D, BnaA05g24540D, BnaA08g24980D, BnaC04g40710D, BnaC03g40740D, BnaC07g47040D,
BnaCnng20050D, BnaC03g75010D, BnaA09g48620D, BnaAnng11390D, BnaAnng39320D, BnaC08g06530D, BnaC02g38780D, BnaCnng58640D, BnaA04g03250D, BnaC06g20760D, BnaC09g03730D, BnaA09g04320D, BnaC09g22760D, BnaC04g25130D, BnaC08g42880D, BnaCnng64190D

Regulon: BnaA07g39030D targets
